# brain natriuretic peptide signaling pathway

Organism: Ictidomys tridecemlineatus
Source: Rat Genome Database Pathway Ontology annotations
Evidence codes: ISO sequence orthology

brain natriuretic peptide signaling pathway appears to elicit cardiovascular, renal and endocrine functions similar to those elicited by the atrial natriuretic peptide.

Genes annotated directly (1):
- Nppb (natriuretic peptide B): ISO PMID:7552344

Identifier: PW:0000472
Parent terms: is a natriuretic peptide signaling pathway
